# Pyrimidine metabolism - Salmonella bongori NCTC 12419
KEGG pathway sbg00240
Organism: Salmonella bongori NCTC 12419 (Prokaryotes > Bacteria > Enterobacteria > Salmonella)
Genes are placed on KEGG's reference pathway by orthology. The organism may not use every step.
Class: Metabolism > Nucleotide metabolism

[De novo pyrimidine biosynthesis, glutamine (+ PRPP) => UMP (module M00051, complete in this genome)]
(1) L-Glutamine => Carbamoyl phosphate. 2 ATP + L-Glutamine + HCO3- + H2O <=> 2 ADP + Orthophosphate + L-Glutamate + Carbamoyl phosphate (R00575, EC 6.3.5.5). Catalysed by carbamoyl-phosphate synthase large subunit: carB (SBG_0052); carbamoyl-phosphate synthase small subunit: carA (SBG_0051).
(2) Carbamoyl phosphate => N-Carbamoyl-L-aspartate. Carbamoyl phosphate + L-Aspartate <=> Orthophosphate + N-Carbamoyl-L-aspartate (R01397, EC 2.1.3.2). Catalysed by aspartate carbamoyltransferase catalytic subunit: pyrB (SBG_3882); aspartate carbamoyltransferase regulatory subunit: pyrI (SBG_3881).
(3) N-Carbamoyl-L-aspartate <=> (S)-Dihydroorotate. (S)-Dihydroorotate + H2O <=> N-Carbamoyl-L-aspartate (R01993, EC 3.5.2.3). Catalysed by dihydroorotase: pyrC (SBG_1000), SBG_3869.
(4) (S)-Dihydroorotate <=> Orotate. (S)-Dihydroorotate + Quinone <=> Orotate + Hydroquinone (R01868, EC 1.3.5.2). Catalysed by dihydroorotate dehydrogenase: pyrD (SBG_0860).
(5) Orotate + 5-Phospho-alpha-D-ribose 1-diphosphate <=> Orotidine 5'-phosphate. Orotidine 5'-phosphate + Diphosphate <=> Orotate + 5-Phospho-alpha-D-ribose 1-diphosphate (R01870, EC 2.4.2.10). Catalysed by orotate phosphoribosyltransferase: pyrE (SBG_3314).
(6) Orotidine 5'-phosphate => UMP. Orotidine 5'-phosphate <=> UMP + CO2 (R00965, EC 4.1.1.23). Catalysed by orotidine-5'-phosphate decarboxylase: pyrF (SBG_1570).

[Pyrimidine deoxyribonucleotide biosynthesis, UDP => dTTP (module M00938, complete in this genome)]
(1) UDP => dUDP. dUDP + Thioredoxin disulfide + H2O <=> Thioredoxin + UDP (R02018, EC 1.17.4.1). Catalysed by ribonucleoside-diphosphate reductase alpha chain: nrdA (SBG_2071), nrdE (SBG_2432); ribonucleoside-diphosphate reductase beta chain: nrdB (SBG_2072), nrdF (SBG_2433).
(2) dUDP <=> dUTP. ATP + dUDP <=> ADP + dUTP (R02331, EC 2.7.4.6). Catalysed by nucleoside-diphosphate kinase: ndk (SBG_2303).
(3) dUTP => dUMP. dUTP + H2O <=> dUMP + Diphosphate (R02100, EC 3.6.1.23). Catalysed by dUTP diphosphatase: dut (SBG_3312).
(4) dUMP => dTMP. dUMP + 5,10-Methylenetetrahydrofolate <=> Dihydrofolate + dTMP (R02101, EC 2.1.1.45). Catalysed by thymidylate synthase: thyA (SBG_2606).
(5) dTMP => dTDP. ATP + dTMP <=> ADP + dTDP (R02094, EC 2.7.4.9). Catalysed by dTMP kinase: tmk (SBG_1038).
(6) dTDP <=> dTTP. ATP + dTDP <=> ADP + dTTP (R02093, EC 2.7.4.6). Catalysed by nucleoside-diphosphate kinase: ndk.

[Pyrimidine ribonucleotide biosynthesis, UMP => UDP/UTP,CDP/CTP (module M00052, complete in this genome)]
(1) UMP <=> UDP. ATP + UMP <=> ADP + UDP (R00158, EC 2.7.4.22). Catalysed by uridylate kinase: pyrH (SBG_0209).
(2) UDP <=> UTP. ATP + UDP <=> ADP + UTP (R00156, EC 2.7.4.6). Catalysed by nucleoside-diphosphate kinase: ndk.
(3) UTP => CTP. ATP + UTP + Ammonia <=> ADP + Orthophosphate + CTP (R00571, EC 6.3.4.2). Catalysed by CTP synthase: pyrG (SBG_2569). Alternatively: ATP + UTP + L-Glutamine + H2O <=> ADP + Orthophosphate + CTP + L-Glutamate (R00573, EC 6.3.4.2). Catalysed by CTP synthase: pyrG.
(4) CTP <=> CDP. ATP + CDP <=> ADP + CTP (R00570, EC 2.7.4.6). Catalysed by nucleoside-diphosphate kinase: ndk.

[Deoxyribonucleotide biosynthesis, ADP/GDP/CDP/UDP => dATP/dGTP/dCTP/dUTP (module M00053, complete in this genome)]
(1) ADP => dADP. dADP + Thioredoxin disulfide + H2O <=> Thioredoxin + ADP (R02017, EC 1.17.4.1). Catalysed by ribonucleoside-diphosphate reductase alpha chain: nrdA, nrdE; ribonucleoside-diphosphate reductase beta chain: nrdB, nrdF.
(2) dADP => dATP. ATP + dADP <=> ADP + dATP (R01137, EC 2.7.4.6). Catalysed by nucleoside-diphosphate kinase: ndk.
(3) New starting compound: GDP => dGDP. dGDP + Thioredoxin disulfide + H2O <=> GDP + Thioredoxin (R02019, EC 1.17.4.1). Catalysed by ribonucleoside-diphosphate reductase alpha chain: nrdA, nrdE; ribonucleoside-diphosphate reductase beta chain: nrdB, nrdF.
(4) dGDP => dGTP. ATP + dGDP <=> ADP + dGTP (R01857, EC 2.7.4.6). Catalysed by nucleoside-diphosphate kinase: ndk.
(5) New starting compound: CDP => dCDP. dCDP + Thioredoxin disulfide + H2O <=> Thioredoxin + CDP (R02024, EC 1.17.4.1). Catalysed by ribonucleoside-diphosphate reductase alpha chain: nrdA, nrdE; ribonucleoside-diphosphate reductase beta chain: nrdB, nrdF.
(6) dCDP <=> dCTP. ATP + dCDP <=> ADP + dCTP (R02326, EC 2.7.4.6). Catalysed by nucleoside-diphosphate kinase: ndk.
(7) New starting compound: UDP => dUDP. Reaction R02018 (nrdA, nrdE, nrdB, nrdF), as in step 1 of module M00938.
(8) dUDP <=> dUTP. Reaction R02331 (ndk), as in step 2 of module M00938.

[Further reactions]
* Uracil <=> 5,6-Dihydrouracil. 5,6-Dihydrouracil + NAD+ <=> Uracil + NADH + H+ (R00977, EC 1.3.1.1). Catalysed by dihydropyrimidine dehydrogenase (NAD+) subunit PreT: SBG_1998; dihydropyrimidine dehydrogenase (NAD+) subunit PreA: SBG_1999.
* Thymine <=> (R)-5,6-Dihydrothymine. (R)-5,6-Dihydrothymine + NAD+ <=> Thymine + NADH + H+ (R11026, EC 1.3.1.1). Catalysed by dihydropyrimidine dehydrogenase (NAD+) subunit PreT: SBG_1998; dihydropyrimidine dehydrogenase (NAD+) subunit PreA: SBG_1999.
* 3-Oxopropanoate => 3-Hydroxypropanoate. 3-Hydroxypropanoate + NADP+ <=> 3-Oxopropanoate + NADPH + H+ (R09289, EC 1.1.1.-). Catalysed by 3-hydroxy acid dehydrogenase / malonic semialdehyde reductase: SBG_1338.
* Uracil => UMP. UMP + Diphosphate <=> Uracil + 5-Phospho-alpha-D-ribose 1-diphosphate (R00966, EC 2.4.2.9). Catalysed by uracil phosphoribosyltransferase: upp (SBG_2280).
* UMP => Uridine. UMP + H2O <=> Uridine + Orthophosphate (R00963, EC 3.1.3.5, 3.1.3.-). Catalysed by 5'-nucleotidase: nagD (SBG_0571); 5'/3'-nucleotidase: surE (SBG_2541); pyrimidine 5'-nucleotidase: SBG_3970; 5'-nucleotidase / UDP-sugar diphosphatase: ushA (SBG_0440).
* Uridine => UMP. ATP + Uridine <=> ADP + UMP (R00964, EC 2.7.1.48). Catalysed by uridine kinase: udk (SBG_1941).
* UMP => Uracil. UMP + H2O <=> Uracil + D-Ribose 5-phosphate (R12955, EC 3.2.2.10). Catalysed by pyrimidine/purine-5'-nucleotide nucleosidase: ygdH (SBG_2584).
* Uridine => UMP. UTP + Uridine <=> UDP + UMP (R00967). Catalysed by uridine kinase: udk.
* Uridine => UMP. GTP + Uridine <=> GDP + UMP (R00968, EC 2.7.1.48). Catalysed by uridine kinase: udk.
* Uridine => UMP. ITP + Uridine <=> IDP + UMP (R00970). Catalysed by uridine kinase: udk.
* Uridine => Uracil. Uridine + H2O <=> Uracil + D-Ribose (R01080, EC 3.2.2.3, 3.2.2.8). Catalysed by pyrimidine-specific ribonucleoside hydrolase: ybeK (SBG_0558).
* Uridine <=> Uracil. Uridine + Orthophosphate <=> Uracil + alpha-D-Ribose 1-phosphate (R01876, EC 2.4.2.2, 2.4.2.3). Catalysed by uridine phosphorylase: SBG_3454, udp (SBG_3501); purine/pyrimidine-nucleoside phosphorylase: yaiE (SBG_0347).
* Uridine => UMP. dGTP + Uridine <=> dGDP + UMP (R01880). Catalysed by uridine kinase: udk.
* Uridine => UMP. dTTP + Uridine <=> dTDP + UMP (R02097). Catalysed by uridine kinase: udk.
* Uridine => UMP. dCTP + Uridine <=> dCDP + UMP (R02327). Catalysed by uridine kinase: udk.
* Uridine => UMP. dUTP + Uridine <=> dUDP + UMP (R02332). Catalysed by uridine kinase: udk.
* dUMP => dUDP. ATP + dUMP <=> ADP + dUDP (R02098, EC 2.7.4.9). Catalysed by dTMP kinase: tmk.
* dUMP => Deoxyuridine. dUMP + H2O <=> Deoxyuridine + Orthophosphate (R02102, EC 3.1.3.5, 3.1.3.89, 3.1.3.-). Catalysed by 5'-nucleotidase: nagD; 5'/3'-nucleotidase: surE; 5'-deoxynucleotidase: SBG_2118; pyrimidine 5'-nucleotidase: SBG_3970; 5'-nucleotidase / UDP-sugar diphosphatase: ushA.
* Deoxyuridine => dUMP. ATP + Deoxyuridine <=> ADP + dUMP (R02099, EC 2.7.1.21). Catalysed by thymidine kinase: tdk (SBG_1612).
* Deoxyuridine <=> Uracil. Deoxyuridine + Orthophosphate <=> Uracil + 2-Deoxy-D-ribose 1-phosphate (R02484, EC 2.4.2.3, 2.4.2.4). Catalysed by uridine phosphorylase: SBG_3454, udp; thymidine phosphorylase: deoA (SBG_3979).
* dTMP => Thymidine. dTMP + H2O <=> Thymidine + Orthophosphate (R01569, EC 3.1.3.5, 3.1.3.89, 3.1.3.-). Catalysed by 5'-nucleotidase: nagD; 5'/3'-nucleotidase: surE; 5'-deoxynucleotidase: SBG_2118; pyrimidine 5'-nucleotidase: SBG_3970; 5'-nucleotidase / UDP-sugar diphosphatase: ushA.
* Thymidine => dTMP. ATP + Thymidine <=> ADP + dTMP (R01567, EC 2.7.1.21). Catalysed by thymidine kinase: tdk.
* dTMP => Thymine. dTMP + H2O <=> Thymine + 2-Deoxy-D-ribose 1-phosphate (R12956, EC 3.2.2.10). Catalysed by pyrimidine/purine-5'-nucleotide nucleosidase: ygdH.
* Thymidine <=> Thymine + 2-Deoxy-D-ribose 1-phosphate. Thymidine + Orthophosphate <=> Thymine + 2-Deoxy-D-ribose 1-phosphate (R01570, EC 2.4.2.2, 2.4.2.4). Catalysed by thymidine phosphorylase: deoA; purine/pyrimidine-nucleoside phosphorylase: yaiE.
* dTTP => dTMP. dTTP + H2O <=> dTMP + Diphosphate (R11323, EC 3.6.1.9, 3.6.1.-). Catalysed by nucleoside triphosphate diphosphatase: SBG_2570; nucleoside triphosphate pyrophosphatase: yhdE (SBG_2989).
* UTP => UMP. UTP + H2O <=> UMP + Diphosphate (R00662, EC 3.6.1.9, 3.6.1.-). Catalysed by nucleoside triphosphate diphosphatase: SBG_2570; nucleoside triphosphate pyrophosphatase: yhdE; UTP pyrophosphatase: SBG_2856.
* UTP => dUTP. UTP + Formate <=> dUTP + CO2 + H2O (R11635, EC 1.1.98.6). Catalysed by ribonucleoside-triphosphate reductase (formate): nrdD (SBG_3875).
* CTP => CMP. CTP + H2O <=> CMP + Diphosphate (R00515, EC 3.6.1.65, 3.6.1.9, 3.6.1.-). Catalysed by nucleoside triphosphate diphosphatase: SBG_2570; nucleoside triphosphate pyrophosphatase: yhdE; (d)CTP diphosphatase: SBG_1154.
* CMP => Cytosine. CMP + H2O <=> Cytosine + D-Ribose 5-phosphate (R00510, EC 3.2.2.10). Catalysed by pyrimidine/purine-5'-nucleotide nucleosidase: ygdH.
* Cytosine => Uracil. Cytosine + H2O <=> Uracil + Ammonia (R00974, EC 3.5.4.1). Catalysed by cytosine/creatinine deaminase: codA (SBG_2963).
* Cytosine <=> Cytidine. Cytidine + Orthophosphate <=> Cytosine + alpha-D-Ribose 1-phosphate (R02296, EC 2.4.2.2). Catalysed by purine/pyrimidine-nucleoside phosphorylase: yaiE.
* Cytidine => CMP. ATP + Cytidine <=> ADP + CMP (R00513, EC 2.7.1.48). Catalysed by uridine kinase: udk.
* CMP => Cytidine. CMP + H2O <=> Cytidine + Orthophosphate (R00511, EC 3.1.3.5, 3.1.3.-). Catalysed by 5'-nucleotidase: nagD; 5'/3'-nucleotidase: surE; pyrimidine 5'-nucleotidase: SBG_3970; 5'-nucleotidase / UDP-sugar diphosphatase: ushA.
* Cytidine => CMP. UTP + Cytidine <=> UDP + CMP (R00516). Catalysed by uridine kinase: udk.
* CMP <=> CDP. ATP + CMP <=> ADP + CDP (R00512, EC 2.7.4.25). Catalysed by CMP/dCMP kinase: cmk (SBG_0834).
* dCTP => dCMP. dCTP + H2O <=> dCMP + Diphosphate (R01668, EC 3.6.1.65). Catalysed by (d)CTP diphosphatase: SBG_1154.
* dCMP => Deoxycytidine. dCMP + H2O <=> Deoxycytidine + Orthophosphate (R01664, EC 3.1.3.5, 3.1.3.89, 3.1.3.-). Catalysed by 5'-nucleotidase: nagD; 5'/3'-nucleotidase: surE; 5'-deoxynucleotidase: SBG_2118; pyrimidine 5'-nucleotidase: SBG_3970; 5'-nucleotidase / UDP-sugar diphosphatase: ushA.
* dCMP <=> dCDP. ATP + dCMP <=> ADP + dCDP (R01665, EC 2.7.4.25). Catalysed by CMP/dCMP kinase: cmk.
* 2'-Deoxy-5-hydroxymethylcytidine-5'-diphosphate => 2'-Deoxy-5-hydroxymethylcytidine-5'-triphosphate. 2'-Deoxy-5-hydroxymethylcytidine-5'-diphosphate + ATP <=> 2'-Deoxy-5-hydroxymethylcytidine-5'-triphosphate + ADP (R00139, EC 2.7.4.6). Catalysed by nucleoside-diphosphate kinase: ndk.
* Deoxycytidine => Deoxyuridine. Deoxycytidine + H2O <=> Deoxyuridine + Ammonia (R02485, EC 3.5.4.5). Catalysed by cytidine deaminase: cdd (SBG_1995).
* dCTP => dUTP. dCTP + H2O <=> dUTP + Ammonia (R02325, EC 3.5.4.13). Catalysed by dCTP deaminase: dcd (SBG_1940).
* Cytidine => CMP. GTP + Cytidine <=> GDP + CMP (R00517, EC 2.7.1.48). Catalysed by uridine kinase: udk.
* Cytidine => CMP. dATP + Cytidine <=> dADP + CMP (R01548). Catalysed by uridine kinase: udk.
* Cytidine => Uridine. Cytidine + H2O <=> Uridine + Ammonia (R01878, EC 3.5.4.5). Catalysed by cytidine deaminase: cdd.
* Cytidine => CMP. dGTP + Cytidine <=> dGDP + CMP (R02091). Catalysed by uridine kinase: udk.
* Cytidine => Cytosine. Cytidine + H2O <=> Cytosine + D-Ribose (R02137, EC 3.2.2.8). Catalysed by pyrimidine-specific ribonucleoside hydrolase: ybeK.
* Cytidine => CMP. dCTP + Cytidine <=> dCDP + CMP (R02371). Catalysed by uridine kinase: udk.
* Cytidine => CMP. dUTP + Cytidine <=> dUDP + CMP (R02372). Catalysed by uridine kinase: udk.
* CTP => dCTP. CTP + Formate <=> dCTP + CO2 + H2O (R11636, EC 1.1.98.6). Catalysed by ribonucleoside-triphosphate reductase (formate): nrdD.
* 5-Methylcytosine => Thymine. 5-Methylcytosine + H2O <=> Thymine + Ammonia (R01411, EC 3.5.4.1). Catalysed by cytosine/creatinine deaminase: codA.
* 2',3'-Cyclic UMP => 3'-UMP. 2',3'-Cyclic UMP + H2O <=> 3'-UMP (R03538, EC 3.1.4.16). Catalysed by 2',3'-cyclic-nucleotide 2'-phosphodiesterase / 3'-nucleotidase: cpdB (SBG_3847).
* 3'-UMP => Uridine. 3'-UMP + H2O <=> Uridine + Orthophosphate (R01877, EC 3.1.3.6). Catalysed by 2',3'-cyclic-nucleotide 2'-phosphodiesterase / 3'-nucleotidase: cpdB; 5'/3'-nucleotidase: surE.
* 2',3'-Cyclic CMP => 3'-CMP. 2',3'-Cyclic CMP + H2O <=> 3'-CMP (R03929, EC 3.1.4.16). Catalysed by 2',3'-cyclic-nucleotide 2'-phosphodiesterase / 3'-nucleotidase: cpdB.
* 3'-CMP => Cytidine. 3'-CMP + H2O <=> Cytidine + Orthophosphate (R02370, EC 3.1.3.6). Catalysed by 2',3'-cyclic-nucleotide 2'-phosphodiesterase / 3'-nucleotidase: cpdB; 5'/3'-nucleotidase: surE.

[Modules complete in this genome]
* De novo pyrimidine biosynthesis, glutamine (+ PRPP) => UMP (M00051)
* Pyrimidine ribonucleotide biosynthesis, UMP => UDP/UTP,CDP/CTP (M00052)
* Deoxyribonucleotide biosynthesis, ADP/GDP/CDP/UDP => dATP/dGTP/dCTP/dUTP (M00053)
* Pyrimidine deoxyribonucleotide biosynthesis, UDP => dTTP (M00938)
